Regulon: maker-scaffold02381-snap-gene-0.26 targets (part 2 of 2)
Species: Castanea mollissima
Database: PlantRegMap

Genes with the motif in their promoter, continued:
g8197, g8210, g8363, g8405, g8439, g8547, g8621, g8622, g8648, g8760, g8765, g8821, g8864, g8932, g9039, g9126, g9185, g919, g9260, g9348, g9350, g9416, g9417, g9426, g9437,
g9591, g9711, g9727, g9753, g9754, g9843, g9848, g9896, g9956, maker-scaffold00017-snap-gene-1.68, maker-scaffold00024-augustus-gene-0.36, maker-scaffold00032-augustus-gene-1.45, maker-scaffold00043-augustus-gene-1.39, maker-scaffold00045-snap-gene-1.68, maker-scaffold00047-snap-gene-1.38, maker-scaffold00063-snap-gene-1.53, maker-scaffold00079-snap-gene-0.31, maker-scaffold00115-snap-gene-0.54, maker-scaffold00119-snap-gene-1.35, maker-scaffold00124-snap-gene-1.28, maker-scaffold00126-augustus-gene-1.23, maker-scaffold00128-snap-gene-0.43, maker-scaffold00135-snap-gene-1.40, maker-scaffold00149-snap-gene-0.42, maker-scaffold00185-augustus-gene-1.15,
maker-scaffold00213-snap-gene-1.25, maker-scaffold00226-snap-gene-0.56, maker-scaffold00237-augustus-gene-0.35, maker-scaffold00238-snap-gene-0.40, maker-scaffold00243-augustus-gene-0.29, maker-scaffold00253-augustus-gene-0.34, maker-scaffold00266-snap-gene-1.24, maker-scaffold00298-augustus-gene-1.17, maker-scaffold00307-snap-gene-0.52, maker-scaffold00310-augustus-gene-1.29, maker-scaffold00322-augustus-gene-1.14, maker-scaffold00342-snap-gene-0.30, maker-scaffold00355-augustus-gene-0.31, maker-scaffold00361-augustus-gene-0.20, maker-scaffold00367-snap-gene-0.39, maker-scaffold00371-snap-gene-0.30, maker-scaffold00402-snap-gene-1.25, maker-scaffold00441-snap-gene-0.45, maker-scaffold00456-snap-gene-1.10, maker-scaffold00458-snap-gene-1.12, maker-scaffold00465-augustus-gene-0.32, maker-scaffold00468-augustus-gene-0.38, maker-scaffold00473-snap-gene-0.30, maker-scaffold00476-augustus-gene-0.38, maker-scaffold00524-augustus-gene-0.42,
maker-scaffold00531-snap-gene-1.17, maker-scaffold00549-augustus-gene-0.33, maker-scaffold00557-augustus-gene-0.20, maker-scaffold00561-augustus-gene-1.11, maker-scaffold00573-augustus-gene-1.8, maker-scaffold00591-snap-gene-0.60, maker-scaffold00602-snap-gene-0.60, maker-scaffold00621-snap-gene-0.39, maker-scaffold00630-snap-gene-0.36, maker-scaffold00637-augustus-gene-0.46, maker-scaffold00682-augustus-gene-0.36, maker-scaffold00691-snap-gene-0.27, maker-scaffold00726-augustus-gene-0.25, maker-scaffold00728-snap-gene-0.41, maker-scaffold00732-snap-gene-0.52, maker-scaffold00752-augustus-gene-0.33, maker-scaffold00759-snap-gene-0.60, maker-scaffold00777-augustus-gene-0.39, maker-scaffold00780-augustus-gene-0.42, maker-scaffold00782-augustus-gene-0.41, maker-scaffold00812-snap-gene-0.32, maker-scaffold00899-augustus-gene-0.33, maker-scaffold00900-snap-gene-0.41, maker-scaffold00924-augustus-gene-0.27, maker-scaffold00963-snap-gene-0.46,
maker-scaffold00968-augustus-gene-0.30, maker-scaffold00983-augustus-gene-0.39, maker-scaffold01021-snap-gene-0.51, maker-scaffold01040-augustus-gene-0.27, maker-scaffold01048-augustus-gene-0.26, maker-scaffold01056-snap-gene-0.39, maker-scaffold01070-augustus-gene-0.52, maker-scaffold01070-snap-gene-0.54, maker-scaffold01085-augustus-gene-0.46, maker-scaffold01089-augustus-gene-0.36, maker-scaffold01102-snap-gene-0.31, maker-scaffold01127-augustus-gene-0.44, maker-scaffold01139-snap-gene-0.31, maker-scaffold01178-augustus-gene-0.36, maker-scaffold01188-augustus-gene-0.29, maker-scaffold01207-augustus-gene-0.35, maker-scaffold01214-augustus-gene-0.34, maker-scaffold01245-snap-gene-0.42, maker-scaffold01262-augustus-gene-0.36, maker-scaffold01270-snap-gene-0.37, maker-scaffold01310-snap-gene-0.18, maker-scaffold01314-augustus-gene-0.28, maker-scaffold01335-augustus-gene-0.51, maker-scaffold01425-augustus-gene-0.43, maker-scaffold01502-snap-gene-0.36,
maker-scaffold01515-snap-gene-0.29, maker-scaffold01515-snap-gene-0.30, maker-scaffold01522-snap-gene-0.30, maker-scaffold01532-augustus-gene-0.20, maker-scaffold01548-augustus-gene-0.49, maker-scaffold01552-snap-gene-0.34, maker-scaffold01560-augustus-gene-0.32, maker-scaffold01565-snap-gene-0.35, maker-scaffold01585-augustus-gene-0.26, maker-scaffold01604-snap-gene-0.36, maker-scaffold01615-snap-gene-0.44, maker-scaffold01624-augustus-gene-0.28, maker-scaffold01645-snap-gene-0.39, maker-scaffold01651-snap-gene-0.37, maker-scaffold01721-snap-gene-0.25, maker-scaffold01734-snap-gene-0.28, maker-scaffold01766-snap-gene-0.19, maker-scaffold01770-augustus-gene-0.21, maker-scaffold01901-augustus-gene-0.23, maker-scaffold01950-snap-gene-0.33, maker-scaffold01978-snap-gene-0.27, maker-scaffold02025-augustus-gene-0.37, maker-scaffold02047-snap-gene-0.24, maker-scaffold02056-augustus-gene-0.27, maker-scaffold02081-augustus-gene-0.35,
maker-scaffold02096-augustus-gene-0.22, maker-scaffold02108-snap-gene-0.19, maker-scaffold02161-snap-gene-0.24, maker-scaffold02205-snap-gene-0.38, maker-scaffold02210-augustus-gene-0.24, maker-scaffold02211-snap-gene-0.35, maker-scaffold02235-augustus-gene-0.18, maker-scaffold02273-augustus-gene-0.29, maker-scaffold02296-snap-gene-0.33, maker-scaffold02324-snap-gene-0.38, maker-scaffold02328-augustus-gene-0.17, maker-scaffold02343-snap-gene-0.23, maker-scaffold02372-snap-gene-0.39, maker-scaffold02400-snap-gene-0.12, maker-scaffold02403-snap-gene-0.26, maker-scaffold02444-snap-gene-0.25, maker-scaffold02461-augustus-gene-0.19, maker-scaffold02504-snap-gene-0.27, maker-scaffold02537-snap-gene-0.15, maker-scaffold02540-augustus-gene-0.22, maker-scaffold02544-augustus-gene-0.20, maker-scaffold02555-snap-gene-0.29, maker-scaffold02588-snap-gene-0.25, maker-scaffold02660-augustus-gene-0.16, maker-scaffold02673-augustus-gene-0.24,
maker-scaffold02715-snap-gene-0.24, maker-scaffold02724-augustus-gene-0.26, maker-scaffold02780-snap-gene-0.26, maker-scaffold02845-snap-gene-0.36, maker-scaffold02848-snap-gene-0.15, maker-scaffold02858-augustus-gene-0.14, maker-scaffold02866-augustus-gene-0.12, maker-scaffold02877-augustus-gene-0.19, maker-scaffold02880-augustus-gene-0.22, maker-scaffold02880-augustus-gene-0.24, maker-scaffold02884-snap-gene-0.17, maker-scaffold02887-snap-gene-0.23, maker-scaffold02896-snap-gene-0.29, maker-scaffold02916-augustus-gene-0.19, maker-scaffold02926-snap-gene-0.26, maker-scaffold02934-augustus-gene-0.38, maker-scaffold02959-snap-gene-0.19, maker-scaffold02991-snap-gene-0.31, maker-scaffold02996-snap-gene-0.20, maker-scaffold03008-augustus-gene-0.21, maker-scaffold03008-augustus-gene-0.22, maker-scaffold03014-snap-gene-0.25, maker-scaffold03048-augustus-gene-0.19, maker-scaffold03073-snap-gene-0.22, maker-scaffold03076-augustus-gene-0.23,
maker-scaffold03093-snap-gene-0.15, maker-scaffold03093-snap-gene-0.16, maker-scaffold03097-snap-gene-0.30, maker-scaffold03118-snap-gene-0.14, maker-scaffold03209-augustus-gene-0.19, maker-scaffold03217-augustus-gene-0.14, maker-scaffold03263-augustus-gene-0.8, maker-scaffold03280-augustus-gene-0.37, maker-scaffold03360-augustus-gene-0.13, maker-scaffold03424-augustus-gene-0.26, maker-scaffold03433-snap-gene-0.24, maker-scaffold03433-snap-gene-0.25, maker-scaffold03443-augustus-gene-0.19, maker-scaffold03473-snap-gene-0.23, maker-scaffold03479-snap-gene-0.25, maker-scaffold03498-augustus-gene-0.29, maker-scaffold03514-snap-gene-0.14, maker-scaffold03549-snap-gene-0.36, maker-scaffold03573-snap-gene-0.36, maker-scaffold03575-augustus-gene-0.19, maker-scaffold03577-snap-gene-0.25, maker-scaffold03609-snap-gene-0.18, maker-scaffold03656-augustus-gene-0.17, maker-scaffold03686-snap-gene-0.23, maker-scaffold03699-augustus-gene-0.9,
maker-scaffold03754-snap-gene-0.20, maker-scaffold03767-snap-gene-0.12, maker-scaffold03772-snap-gene-0.18, maker-scaffold03820-snap-gene-0.12, maker-scaffold03890-snap-gene-0.24, maker-scaffold03897-augustus-gene-0.18, maker-scaffold04057-snap-gene-0.21, maker-scaffold04058-augustus-gene-0.21, maker-scaffold04069-snap-gene-0.17, maker-scaffold04080-snap-gene-0.14, maker-scaffold04107-augustus-gene-0.9, maker-scaffold04133-snap-gene-0.18, maker-scaffold04156-snap-gene-0.20, maker-scaffold04191-augustus-gene-0.19, maker-scaffold04194-snap-gene-0.25, maker-scaffold04232-snap-gene-0.24, maker-scaffold04241-augustus-gene-0.18, maker-scaffold04295-augustus-gene-0.17, maker-scaffold04302-snap-gene-0.18, maker-scaffold04373-augustus-gene-0.14, maker-scaffold04500-augustus-gene-0.15, maker-scaffold04569-augustus-gene-0.23, maker-scaffold04609-augustus-gene-0.26, maker-scaffold04611-snap-gene-0.17, maker-scaffold04673-snap-gene-0.17,
maker-scaffold04680-augustus-gene-0.20, maker-scaffold04711-augustus-gene-0.14, maker-scaffold04747-snap-gene-0.17, maker-scaffold04753-snap-gene-0.29, maker-scaffold04807-snap-gene-0.13, maker-scaffold04850-augustus-gene-0.17, maker-scaffold04855-augustus-gene-0.10, maker-scaffold04915-augustus-gene-0.7, maker-scaffold04930-snap-gene-0.22, maker-scaffold04947-augustus-gene-0.12, maker-scaffold04992-augustus-gene-0.12, maker-scaffold05053-augustus-gene-0.11, maker-scaffold05193-snap-gene-0.28, maker-scaffold05203-augustus-gene-0.12, maker-scaffold05277-augustus-gene-0.8, maker-scaffold05348-snap-gene-0.12, maker-scaffold05437-snap-gene-0.15, maker-scaffold05446-augustus-gene-0.9, maker-scaffold05466-snap-gene-0.12, maker-scaffold05489-augustus-gene-0.4, maker-scaffold05501-snap-gene-0.14, maker-scaffold05509-snap-gene-0.14, maker-scaffold05543-augustus-gene-0.15, maker-scaffold05632-augustus-gene-0.14, maker-scaffold05659-augustus-gene-0.15,
maker-scaffold05668-snap-gene-0.10, maker-scaffold05688-snap-gene-0.33, maker-scaffold05748-augustus-gene-0.18, maker-scaffold05767-augustus-gene-0.19, maker-scaffold05820-snap-gene-0.17, maker-scaffold06143-snap-gene-0.18, maker-scaffold06153-augustus-gene-0.11, maker-scaffold06220-snap-gene-0.4, maker-scaffold06223-snap-gene-0.4, maker-scaffold06306-augustus-gene-0.11, maker-scaffold06363-augustus-gene-0.16, maker-scaffold06384-snap-gene-0.19, maker-scaffold06396-snap-gene-0.16, maker-scaffold06412-snap-gene-0.18, maker-scaffold06428-snap-gene-0.22, maker-scaffold06485-snap-gene-0.18, maker-scaffold06494-snap-gene-0.9, maker-scaffold06559-snap-gene-0.9, maker-scaffold06573-snap-gene-0.13, maker-scaffold06612-augustus-gene-0.12, maker-scaffold06658-augustus-gene-0.20, maker-scaffold06669-augustus-gene-0.21, maker-scaffold06671-augustus-gene-0.14, maker-scaffold06717-snap-gene-0.14, maker-scaffold06739-augustus-gene-0.10,
maker-scaffold06773-snap-gene-0.14, maker-scaffold06776-snap-gene-0.15, maker-scaffold07010-augustus-gene-0.17, maker-scaffold07024-augustus-gene-0.14, maker-scaffold07072-snap-gene-0.13, maker-scaffold07198-snap-gene-0.14, maker-scaffold07302-augustus-gene-0.9, maker-scaffold07313-augustus-gene-0.9, maker-scaffold07339-augustus-gene-0.7, maker-scaffold07410-snap-gene-0.6, maker-scaffold07443-snap-gene-0.9, maker-scaffold07526-snap-gene-0.16, maker-scaffold07677-snap-gene-0.15, maker-scaffold07687-snap-gene-0.13, maker-scaffold07779-snap-gene-0.17, maker-scaffold07833-snap-gene-0.15, maker-scaffold07880-snap-gene-0.19, maker-scaffold07969-augustus-gene-0.7, maker-scaffold07974-augustus-gene-0.6, maker-scaffold07980-snap-gene-0.17, maker-scaffold08139-snap-gene-0.9, maker-scaffold08154-augustus-gene-0.4, maker-scaffold08175-augustus-gene-0.14, maker-scaffold08343-snap-gene-0.6, maker-scaffold08386-augustus-gene-0.7,
maker-scaffold08408-snap-gene-0.10, maker-scaffold08427-snap-gene-0.15, maker-scaffold08476-snap-gene-0.12, maker-scaffold08480-snap-gene-0.2, maker-scaffold08625-snap-gene-0.13, maker-scaffold08810-snap-gene-0.10, maker-scaffold08887-augustus-gene-0.15, maker-scaffold08911-snap-gene-0.12, maker-scaffold08928-snap-gene-0.7, maker-scaffold08982-snap-gene-0.10, maker-scaffold09036-augustus-gene-0.7, maker-scaffold09055-augustus-gene-0.13, maker-scaffold09089-snap-gene-0.7, maker-scaffold09138-snap-gene-0.6, maker-scaffold09147-augustus-gene-0.6, maker-scaffold09234-augustus-gene-0.7, maker-scaffold09478-augustus-gene-0.10, maker-scaffold09507-snap-gene-0.9, maker-scaffold09519-snap-gene-0.11, maker-scaffold09519-snap-gene-0.13, maker-scaffold09611-augustus-gene-0.5, maker-scaffold09691-snap-gene-0.12, maker-scaffold09697-augustus-gene-0.19, maker-scaffold09732-snap-gene-0.9, maker-scaffold09762-snap-gene-0.11,
maker-scaffold09799-augustus-gene-0.4, maker-scaffold09861-snap-gene-0.4, maker-scaffold09865-augustus-gene-0.11, maker-scaffold10045-snap-gene-0.12, maker-scaffold10069-snap-gene-0.11, maker-scaffold10074-augustus-gene-0.7, maker-scaffold10158-snap-gene-0.16, maker-scaffold10233-augustus-gene-0.8, maker-scaffold10240-snap-gene-0.13, maker-scaffold10275-snap-gene-0.13, maker-scaffold10675-augustus-gene-0.6, maker-scaffold10693-snap-gene-0.16, maker-scaffold10726-snap-gene-0.12, maker-scaffold10996-snap-gene-0.6, maker-scaffold11142-augustus-gene-0.12, maker-scaffold11194-augustus-gene-0.4, maker-scaffold11424-snap-gene-0.9, maker-scaffold11548-augustus-gene-0.6, maker-scaffold11644-augustus-gene-0.7, maker-scaffold11647-augustus-gene-0.5, maker-scaffold11670-snap-gene-0.5, maker-scaffold11787-augustus-gene-0.5, maker-scaffold11999-snap-gene-0.6, maker-scaffold12029-snap-gene-0.5, maker-scaffold12049-augustus-gene-0.3,
maker-scaffold12086-augustus-gene-0.12, maker-scaffold12153-augustus-gene-0.6, maker-scaffold12263-snap-gene-0.18, maker-scaffold12290-augustus-gene-0.8, maker-scaffold12330-augustus-gene-0.9, maker-scaffold12597-snap-gene-0.8, maker-scaffold12646-snap-gene-0.14, maker-scaffold12763-augustus-gene-0.5, maker-scaffold12864-snap-gene-0.7, maker-scaffold12905-snap-gene-0.10, maker-scaffold13173-augustus-gene-0.7, maker-scaffold13334-snap-gene-0.6, maker-scaffold13361-augustus-gene-0.4, maker-scaffold13539-snap-gene-0.5, maker-scaffold13546-snap-gene-0.5, maker-scaffold13576-augustus-gene-0.9, maker-scaffold13621-augustus-gene-0.6, maker-scaffold13681-augustus-gene-0.6, maker-scaffold13736-augustus-gene-0.6, maker-scaffold13969-augustus-gene-0.5, maker-scaffold14016-augustus-gene-0.5, maker-scaffold14040-augustus-gene-0.8, maker-scaffold14090-snap-gene-0.5, maker-scaffold14177-snap-gene-0.10, maker-scaffold14234-snap-gene-0.6,
maker-scaffold14281-snap-gene-0.9, maker-scaffold14353-augustus-gene-0.7, maker-scaffold14369-augustus-gene-0.12, maker-scaffold14452-augustus-gene-0.3, maker-scaffold14481-augustus-gene-0.5, maker-scaffold14663-augustus-gene-0.6, maker-scaffold14926-augustus-gene-0.5, maker-scaffold15233-snap-gene-0.9, maker-scaffold15253-snap-gene-0.11, maker-scaffold15328-snap-gene-0.8, maker-scaffold15472-augustus-gene-0.5, maker-scaffold15580-snap-gene-0.5, maker-scaffold15719-snap-gene-0.6, maker-scaffold15755-snap-gene-0.5, maker-scaffold16044-snap-gene-0.6, maker-scaffold16247-snap-gene-0.6, maker-scaffold16568-augustus-gene-0.2, maker-scaffold16973-snap-gene-0.9, maker-scaffold17053-augustus-gene-0.4, maker-scaffold17580-snap-gene-0.6, maker-scaffold17814-snap-gene-0.2, maker-scaffold17896-augustus-gene-0.5, maker-scaffold17990-snap-gene-0.5, maker-scaffold18063-snap-gene-0.6, maker-scaffold18317-snap-gene-0.5,
maker-scaffold18379-snap-gene-0.7, maker-scaffold18410-augustus-gene-0.6, maker-scaffold18455-augustus-gene-0.4, maker-scaffold18963-snap-gene-0.5, maker-scaffold19289-augustus-gene-0.8, maker-scaffold19661-augustus-gene-0.5, maker-scaffold19685-augustus-gene-0.3, maker-scaffold19743-snap-gene-0.5, maker-scaffold19889-snap-gene-0.3, maker-scaffold19945-augustus-gene-0.3, maker-scaffold20055-snap-gene-0.5, maker-scaffold20103-augustus-gene-0.5, maker-scaffold20684-snap-gene-0.3, maker-scaffold20904-augustus-gene-0.6, maker-scaffold21071-snap-gene-0.4, maker-scaffold21668-augustus-gene-0.2, maker-scaffold21948-augustus-gene-0.1, maker-scaffold21949-snap-gene-0.4, maker-scaffold21975-augustus-gene-0.1, maker-scaffold22360-augustus-gene-0.2, maker-scaffold23053-snap-gene-0.3, maker-scaffold24146-augustus-gene-0.2, maker-scaffold25229-snap-gene-0.4, maker-scaffold25629-snap-gene-0.5, maker-scaffold26192-snap-gene-0.6,
maker-scaffold26486-augustus-gene-0.6, maker-scaffold26653-snap-gene-0.0, maker-scaffold26970-snap-gene-0.4, maker-scaffold27624-snap-gene-0.2, maker-scaffold27831-snap-gene-0.4, maker-scaffold28144-snap-gene-0.1, maker-scaffold28506-augustus-gene-0.0, maker-scaffold28935-snap-gene-0.5, maker-scaffold28987-snap-gene-0.3, maker-scaffold29422-augustus-gene-0.5, maker-scaffold29563-augustus-gene-0.2, maker-scaffold29771-snap-gene-0.1, maker-scaffold29877-augustus-gene-0.5, maker-scaffold32466-snap-gene-0.3, maker-scaffold32849-snap-gene-0.5, maker-scaffold33176-snap-gene-0.9, maker-scaffold33598-augustus-gene-0.2, maker-scaffold33793-snap-gene-0.3, maker-scaffold33914-snap-gene-0.3, maker-scaffold34563-snap-gene-0.0, maker-scaffold35367-augustus-gene-0.2, maker-scaffold37392-augustus-gene-0.2, maker-scaffold37560-snap-gene-0.4, maker-scaffold39491-snap-gene-0.3, maker-scaffold39748-augustus-gene-0.2,
snap_masked-scaffold00001-abinit-gene-1.37, snap_masked-scaffold00042-abinit-gene-1.22, snap_masked-scaffold00079-abinit-gene-0.19, snap_masked-scaffold00188-abinit-gene-1.13, snap_masked-scaffold00245-abinit-gene-1.19, snap_masked-scaffold00349-abinit-gene-1.30, snap_masked-scaffold00429-abinit-gene-0.26, snap_masked-scaffold00445-abinit-gene-1.15, snap_masked-scaffold00478-abinit-gene-1.11, snap_masked-scaffold00478-abinit-gene-1.9, snap_masked-scaffold00501-abinit-gene-0.19, snap_masked-scaffold00559-abinit-gene-0.20, snap_masked-scaffold00850-abinit-gene-0.28, snap_masked-scaffold00856-abinit-gene-0.24, snap_masked-scaffold00861-abinit-gene-0.14, snap_masked-scaffold00922-abinit-gene-0.24, snap_masked-scaffold00961-abinit-gene-0.11, snap_masked-scaffold01076-abinit-gene-0.13, snap_masked-scaffold01095-abinit-gene-0.34, snap_masked-scaffold01132-abinit-gene-0.18, snap_masked-scaffold01142-abinit-gene-0.25, snap_masked-scaffold01200-abinit-gene-0.15, snap_masked-scaffold01272-abinit-gene-0.30, snap_masked-scaffold01281-abinit-gene-0.26, snap_masked-scaffold01316-abinit-gene-0.28,
snap_masked-scaffold01325-abinit-gene-0.20, snap_masked-scaffold01373-abinit-gene-0.23, snap_masked-scaffold01488-abinit-gene-0.22, snap_masked-scaffold01573-abinit-gene-0.38, snap_masked-scaffold01703-abinit-gene-0.27, snap_masked-scaffold01745-abinit-gene-0.8, snap_masked-scaffold01791-abinit-gene-0.19, snap_masked-scaffold02296-abinit-gene-0.21, snap_masked-scaffold02298-abinit-gene-0.19, snap_masked-scaffold02317-abinit-gene-0.16, snap_masked-scaffold02336-abinit-gene-0.27, snap_masked-scaffold02361-abinit-gene-0.7, snap_masked-scaffold02486-abinit-gene-0.18, snap_masked-scaffold02638-abinit-gene-0.25, snap_masked-scaffold02705-abinit-gene-0.28, snap_masked-scaffold02707-abinit-gene-0.9, snap_masked-scaffold03075-abinit-gene-0.11, snap_masked-scaffold03226-abinit-gene-0.27, snap_masked-scaffold03350-abinit-gene-0.17, snap_masked-scaffold03377-abinit-gene-0.24, snap_masked-scaffold03694-abinit-gene-0.6, snap_masked-scaffold03957-abinit-gene-0.22, snap_masked-scaffold04399-abinit-gene-0.8, snap_masked-scaffold04585-abinit-gene-0.10, snap_masked-scaffold04637-abinit-gene-0.12,
snap_masked-scaffold05328-abinit-gene-0.8, snap_masked-scaffold05541-abinit-gene-0.3, snap_masked-scaffold05658-abinit-gene-0.4, snap_masked-scaffold05673-abinit-gene-0.7, snap_masked-scaffold05716-abinit-gene-0.7, snap_masked-scaffold06057-abinit-gene-0.8, snap_masked-scaffold06760-abinit-gene-0.11, snap_masked-scaffold06891-abinit-gene-0.8, snap_masked-scaffold07658-abinit-gene-0.9, snap_masked-scaffold07953-abinit-gene-0.14, snap_masked-scaffold07962-abinit-gene-0.6, snap_masked-scaffold08414-abinit-gene-0.6, snap_masked-scaffold08668-abinit-gene-0.6, snap_masked-scaffold08889-abinit-gene-0.2, snap_masked-scaffold09031-abinit-gene-0.5, snap_masked-scaffold09192-abinit-gene-0.10, snap_masked-scaffold09318-abinit-gene-0.17, snap_masked-scaffold09577-abinit-gene-0.11, snap_masked-scaffold09800-abinit-gene-0.8, snap_masked-scaffold10156-abinit-gene-0.9, snap_masked-scaffold10177-abinit-gene-0.1, snap_masked-scaffold10615-abinit-gene-0.4, snap_masked-scaffold10655-abinit-gene-0.6, snap_masked-scaffold11022-abinit-gene-0.7, snap_masked-scaffold12347-abinit-gene-0.6,
snap_masked-scaffold12347-abinit-gene-0.8, snap_masked-scaffold12347-abinit-gene-0.9, snap_masked-scaffold12427-abinit-gene-0.4, snap_masked-scaffold12575-abinit-gene-0.4, snap_masked-scaffold12687-abinit-gene-0.8, snap_masked-scaffold12688-abinit-gene-0.6, snap_masked-scaffold13121-abinit-gene-0.2, snap_masked-scaffold13857-abinit-gene-0.5, snap_masked-scaffold14406-abinit-gene-0.2, snap_masked-scaffold15845-abinit-gene-0.4, snap_masked-scaffold16099-abinit-gene-0.4, snap_masked-scaffold16246-abinit-gene-0.5, snap_masked-scaffold16812-abinit-gene-0.7, snap_masked-scaffold17538-abinit-gene-0.3, snap_masked-scaffold18431-abinit-gene-0.1, snap_masked-scaffold20460-abinit-gene-0.5, snap_masked-scaffold21128-abinit-gene-0.1, snap_masked-scaffold21572-abinit-gene-0.2, snap_masked-scaffold21679-abinit-gene-0.1, snap_masked-scaffold22425-abinit-gene-0.3, snap_masked-scaffold23201-abinit-gene-0.1, snap_masked-scaffold25034-abinit-gene-0.1, snap_masked-scaffold25177-abinit-gene-0.1, snap_masked-scaffold27225-abinit-gene-0.1, snap_masked-scaffold33438-abinit-gene-0.2,
snap_masked-scaffold33890-abinit-gene-0.2, snap_masked-scaffold35232-abinit-gene-0.5, snap_masked-scaffold35232-abinit-gene-0.6, snap_masked-scaffold37127-abinit-gene-0.1, snap_masked-scaffold37879-abinit-gene-0.1
